Organism: Penicillium camemberti FM 013. Proteins placed by automatic annotation (unreviewed entries).

Sub-pathway: L-valine from pyruvate
Step 1 of 4: acetolactate synthase (EC 2.2.1.6). Genes: PCAMFM013_S008g000434 (A0A0G4P9M9)
  2 pyruvate + H(+) = (2S)-2-acetolactate + CO2 [RHEA:25249]
Step 2 of 4: ketol-acid reductoisomerase (NADP(+)) (EC 1.1.1.86); ketol-acid reductoisomerase [NAD(P)(+)] (EC 1.1.1.383). Genes: PCAMFM013_S007g000420 (A0A0G4P851)
  (2R)-2,3-dihydroxy-3-methylbutanoate + NADP(+) = (2S)-2-acetolactate + NADPH + H(+) [RHEA:22068]
  (2R,3R)-2,3-dihydroxy-3-methylpentanoate + NADP(+) = (S)-2-ethyl-2-hydroxy-3-oxobutanoate + NADPH + H(+) [RHEA:13493]
Step 3 of 4: dihydroxy-acid dehydratase (EC 4.2.1.9). Genes: PCAMFM013_S001g000914 (A0A0G4NVF1), PCAMFM013_S059g000019 (A0A0G4PWQ1)
  (2R)-2,3-dihydroxy-3-methylbutanoate = 3-methyl-2-oxobutanoate + H2O [RHEA:24809]
  (2R,3R)-2,3-dihydroxy-3-methylpentanoate = (S)-3-methyl-2-oxopentanoate + H2O [RHEA:27694]
Step 3 of 4: dihydroxy-acid dehydratase (EC 4.2.1.9). Genes: PCAMFM013_S002g000123 (A0A0G4NVZ4)
  (2R,3R)-2,3-dihydroxy-3-methylpentanoate = (S)-3-methyl-2-oxopentanoate + H2O [RHEA:27694]
  (2R)-2,3-dihydroxy-3-methylbutanoate = 3-methyl-2-oxobutanoate + H2O [RHEA:24809]

Not placed at a step:
Other members. Genes: PCAMFM013_S002g000617 (A0A0G4NXA3)

Pathway: L-valine biosynthesis (amino-acid biosynthesis) in Penicillium camemberti FM 013.
